# Selenocompound metabolism - Nostocales cyanobacterium HT-58-2
KEGG pathway ncn00450
Organism: Nostocales cyanobacterium HT-58-2 (Prokaryotes > Bacteria > Cyanobacteriota > unclassified Nostocales)
Projected from a reference pathway through KEGG orthologs, so not all of it need apply to this organism.
Class: Metabolism > Metabolism of other amino acids

## Reactions
- L-Selenocysteine => L-Alanine + Hydrogen selenide. L-Selenocysteine + Reduced acceptor <=> Hydrogen selenide + L-Alanine + Acceptor (R03599, EC 4.4.1.16). Catalysed by cysteine desulfurase / selenocysteine lyase: BZZ01_28040.
- Hydrogen selenide => Selenophosphoric acid. ATP + Hydrogen selenide + H2O <=> AMP + Selenophosphoric acid + Orthophosphate (R03595, EC 2.7.9.3). Catalysed by selenide, water dikinase: BZZ01_28455.
- Selenate => Adenylyl selenate. ATP + Selenate <=> Diphosphate + Adenylyl selenate (R04929, EC 2.7.7.4). Catalysed by sulfate adenylyltransferase: BZZ01_07565.
- Selenohomocysteine => L-Selenomethionine. Selenohomocysteine + 5-Methyltetrahydropteroyltri-L-glutamate <=> L-Selenomethionine + Tetrahydropteroyltri-L-glutamate (R09365, EC 2.1.1.13). Catalysed by 5-methyltetrahydrofolate--homocysteine methyltransferase: BZZ01_29720.
- L-Selenomethionine => Selenomethionyl-tRNA(Met). ATP + L-Selenomethionine + tRNA(Met) <=> AMP + Diphosphate + Selenomethionyl-tRNA(Met) (R04773, EC 6.1.1.10). Catalysed by methionyl-tRNA synthetase: BZZ01_27915.
- Selenite => Hydrogen selenide. Hydrogen selenide + 3 NADP+ + 3 H2O <=> Selenite + 3 NADPH + 5 H+ (R03596, EC 1.8.1.9). Catalysed by thioredoxin reductase (NADPH): BZZ01_00475, BZZ01_06105, BZZ01_19625.
- Methylselenic acid => Methaneselenol. 2 NADPH + 2 H+ + Methylselenic acid <=> 2 NADP+ + 2 H2O + Methaneselenol (R09372, EC 1.8.1.9). Catalysed by thioredoxin reductase (NADPH): BZZ01_00475, BZZ01_06105, BZZ01_19625.
